Glycine biosynthesis in Marisediminitalea aggregata

Class: Amino-acid biosynthesis. Proteins placed by automatic annotation (unreviewed entries).

Sub-pathway: glycine from L-serine
Step 1 of 1: glycine hydroxymethyltransferase (EC 2.1.2.1). Genes: glyA (SAMN05216361_2503, A0A1M5L2T9)
  (6R)-5,10-methylene-5,6,7,8-tetrahydrofolate + glycine + H2O = (6S)-5,6,7,8-tetrahydrofolate + L-serine [RHEA:15481]
